MapMan bin: Vesicle trafficking > post-Golgi trafficking > vesicle tethering > TRAPP-II complex-specific components > component TRAPPC2L
Species: Capsicum annuum
Database: MapMan bin assignment (PLAZA 5.0)
Identifier: 22.3.4.6.3
Parent bin: Vesicle trafficking > post-Golgi trafficking > vesicle tethering > TRAPP-II complex-specific components

Genes assigned to this bin (1):
- CAN.G588.89
